# DNA damage response > homologous recombination repair (HR) > BRCC DNA-damage response complex > component BRCA2

Organism: Allium sativum
Source: MapMan bin assignment (PLAZA 5.0)

Genes assigned to this bin (1):
- Asa2G05610

Identifier: 14.3.2.1
Parent bin: DNA damage response > homologous recombination repair (HR) > BRCC DNA-damage response complex
